Glycerophospholipid metabolism in Dielma fastidiosa

Class: Membrane lipid metabolism. Proteins placed by automatic annotation (unreviewed entries).

Member: glycerol-3-phosphate dehydrogenase [NAD(P)(+)] (EC 1.1.1.94); glycerol-3-phosphate dehydrogenase (NAD(+)) (EC 1.1.1.8). Genes: gpsA (DES51_11337, A0A318KUD4)
  sn-glycerol 3-phosphate + NAD(+) = dihydroxyacetone phosphate + NADH + H(+) [RHEA:11092]
  sn-glycerol 3-phosphate + NADP(+) = dihydroxyacetone phosphate + NADPH + H(+) [RHEA:11096]
